Starch and sucrose metabolism - Limosilactobacillus vaginalis
KEGG pathway lva00500
Organism: Limosilactobacillus vaginalis (Prokaryotes > Bacteria > Bacilli > Limosilactobacillus)
The steps and any description are KEGG's general ones. This genome's genes are matched to them by orthology.
Class: Metabolism > Carbohydrate metabolism

Reactions
D-Glucose 1-phosphate => UDP-glucose. UTP + D-Glucose 1-phosphate <=> Diphosphate + UDP-glucose (R00289, EC 2.7.7.9). Catalysed by UTP--glucose-1-phosphate uridylyltransferase: galU (LV515_01870).
D-Glucose 1-phosphate <=> D-Glucose 6-phosphate (R08639, EC 5.4.2.2). Catalysed by phosphoglucomutase: LV515_01885.
D-Glucose => D-Glucose 6-phosphate. ATP + D-Glucose <=> ADP + D-Glucose 6-phosphate (R00299, EC 2.7.1.2). Catalysed by glucokinase: LV515_05805.
beta-D-Glucose 1-phosphate <=> D-Glucose 6-phosphate (R11310, EC 5.4.2.6). Catalysed by beta-phosphoglucomutase: pgmB (LV515_00255).
D-Glucose 6-phosphate <=> D-Fructose 6-phosphate (R00771, EC 5.3.1.9). Catalysed by glucose-6-phosphate isomerase: LV515_00855, LV515_02105.
Cellobiose => 6-Phospho-beta-D-glucosyl-(1,4)-D-glucose. Protein N(pi)-phospho-L-histidine + Cellobiose <=> Protein histidine + 6-Phospho-beta-D-glucosyl-(1,4)-D-glucose (R11172, EC 2.7.1.205). Catalysed by cellobiose PTS system EIIC component: LV515_01130.
Maltose => D-Glucose + beta-D-Glucose 1-phosphate. Maltose + Orthophosphate <=> D-Glucose + beta-D-Glucose 1-phosphate (R01555, EC 2.4.1.8). Catalysed by maltose phosphorylase: LV515_00250.
D-Fructose => D-Fructose 6-phosphate. ATP + D-Fructose <=> ADP + D-Fructose 6-phosphate (R00760, EC 2.7.1.4). Catalysed by fructokinase: LV515_00860.
Sucrose <=> D-Fructose + D-Glucose 1-phosphate. Sucrose + Orthophosphate <=> D-Fructose + D-Glucose 1-phosphate (R00803, EC 2.4.1.7). Catalysed by sucrose phosphorylase: gtfA (LV515_07950).
Sucrose => (2,1-beta-D-Fructosyl)n + D-Glucose. Sucrose + (2,1-beta-D-Fructosyl)n <=> D-Glucose + (2,1-beta-D-Fructosyl)n (R04194, EC 2.4.1.9). Catalysed by inulosucrase: LV515_00455.
